Iron-sulfur cluster biosynthesis in Mucor lusitanicus CBS 277.49

Class: Cofactor biosynthesis. Proteins placed by automatic annotation (unreviewed entries).

Other members. Genes: MUCCIDRAFT_137047 (A0A162U473), MUCCIDRAFT_188050 (A0A162ZXK7)
